One subsystem of Path2Models BMID000000140893, a genome-scale metabolic model of Plasmodium chabaudi chabaudi: 23 reactions and 38 genes.
The model assigns no subsystems; reactions are grouped by the KEGG pathway of their KEGG reaction, so a group may be only a fragment of its pathway. Arrows are two-way because the pipeline did not curate directions.

1. selenophosphate:O-phospho-L-seryl-tRNA(Sec) selenium transferase, EC 2.9.1.2
   selenophosphate + H2O + O-Phosphoseryl-tRNA(Sec) <=> 2 phosphate + L-selenocysteinyl-tRNA(Sec)  (intracellular)
   Genes: PC001287_02_0

2. 10-Formyltetrahydrofolate:L-methionyl-tRNA N-formyltransferase, EC 2.1.2.9
   (6S)-5,6,7,8-tetrahydrofolate + N-formylmethionyl-tRNA(fMet) <=> 10-formyltetrahydrofolate(2-) + Met-tRNA(Met)  (intracellular)
   Genes: PC000318_00_0

3. L-Methionine:tRNAMet ligase (AMP-forming), EC 6.1.1.10
   H(+) + diphosphate(3-) + AMP + Met-tRNA(Met) <=> ATP + L-methionine zwitterion + tRNA(Met)  (intracellular)
   Genes: PC000365_02_0 or PC302317_00_0

4. L-glutamate:tRNA(Glu) ligase (AMP-forming), EC 6.1.1.17, 6.1.1.24
   ATP + L-glutamate + tRNA(Glu) <=> diphosphate(3-) + AMP + L-glutamyl-tRNA(Glu)  (intracellular)
   Genes: PC000052_01_0 or PC000340_00_0

5. L-Isoleucine:tRNA(Ile) ligase (AMP-forming), EC 6.1.1.5
   H(+) + diphosphate(3-) + AMP + L-isoleucyl-tRNA(Ile) <=> L-isoleucine zwitterion + ATP + tRNA(Ile)  (intracellular)
   Genes: PC104447_00_0

6. L-Asparagine:tRNA(Asn) ligase (AMP-forming), EC 6.1.1.22
   H(+) + diphosphate(3-) + AMP + Asn-tRNA(Asn) <=> L-asparagine zwitterion + ATP + tRNA(Asn)  (intracellular)
   Genes: PC000062_04_0 or PC000413_03_0

7. L-Histidine:tRNA(His) ligase (AMP-forming), EC 6.1.1.21
   H(+) + diphosphate(3-) + AMP + L-histidyl-tRNA(His) <=> L-histidine zwitterion + ATP + tRNA(His)  (intracellular)
   Genes: PC000031_05_0 or PC000806_00_0

8. L-Phenylalanine:tRNA(Ala) ligase (AMP-forming), EC 6.1.1.20
   H(+) + diphosphate(3-) + AMP + L-phenylalanyl-tRNA(Phe) <=> ATP + tRNA(Phe) + L-phenylalanine  (intracellular)
   Genes: PC000595_01_0 or PC000647_03_0 or PC000809_01_0 or PC300155_00_0

9. L-Arginine:tRNA(Arg) ligase (AMP-forming), EC 6.1.1.19
   2 H(+) + diphosphate(3-) + AMP + Arg-tRNA(Arg) <=> ATP + L-argininium(1+) + tRNA(Arg)  (intracellular)
   Genes: PC000647_00_0

10. L-Glutamine:tRNA(Gln) ligase (AMP-forming), EC 6.1.1.18
   H(+) + diphosphate(3-) + AMP + Gln-tRNA(Gln) <=> ATP + L-glutamine zwitterion + tRNA(Gln)  (intracellular)
   Genes: PC000389_03_0

11. L-Cysteine:tRNA(Cys) ligase (AMP-forming), EC 6.1.1.16
   H(+) + ATP + L-cysteine zwitterion + tRNA(Cys) <=> diphosphate(3-) + AMP + L-cysteinyl-tRNA(Cys)  (intracellular)
   Genes: PC000880_01_0

12. glycine:tRNA(Gly) ligase (AMP-forming), EC 6.1.1.14
   H(+) + diphosphate(3-) + AMP + glycyl-tRNA(Gly) <=> glycine + ATP + tRNA(Gly)  (intracellular)
   Genes: PC000655_01_0

13. L-Aspartate:tRNA(Asp) ligase (AMP-forming), EC 6.1.1.12, 6.1.1.23
   ATP + L-aspartate(1-) + tRNA(Asp) <=> diphosphate(3-) + AMP + L-aspartyl-tRNA(Asn)  (intracellular)
   Genes: PC000526_02_0 or PC000853_00_0

14. L-Serine:tRNA(Ser) ligase (AMP-forming), EC 6.1.1.11
   H(+) + diphosphate(3-) + AMP + L-seryl-tRNA(Ser) <=> ATP + L-serine + tRNA(Ser)  (intracellular)
   Genes: PC001164_02_0

15. L-serine:tRNASec ligase (AMP-forming), EC 6.1.1.11
   H(+) + ATP + L-serine + tRNA(Sec) <=> diphosphate(3-) + AMP + L-seryl-tRNA(Sec)  (intracellular)
   Genes: PC001164_02_0

16. L-Valine:tRNAVal ligase (AMP-forming), EC 6.1.1.9
   H(+) + diphosphate(3-) + AMP + L-valyl-tRNA(Val) <=> L-valine zwitterion + ATP + tRNA(Val)  (intracellular)
   Genes: PC000761_01_0 or PC301231_00_0

17. L-Alanine:tRNA(Ala) ligase (AMP-forming), EC 6.1.1.7
   H(+) + diphosphate(3-) + AMP + Ala-tRNA(Ala) <=> ATP + L-alanine zwitterion + tRNA(Ala)  (intracellular)
   Genes: PC000982_01_0

18. L-Lysine:tRNALys ligase (AMP-forming), EC 6.1.1.6
   H(+) + ATP + L-lysinium(1+) + MNXM95609 <=> diphosphate(3-) + AMP + L-lysyl-tRNA(Lys)  (intracellular)
   Genes: PC000747_02_0 or PC001266_02_0

19. L-Leucine:tRNA(Leu) ligase (AMP-forming), EC 6.1.1.4
   H(+) + diphosphate(3-) + AMP + Leu-tRNA(Leu) <=> L-leucine zwitterion + ATP + tRNA(Leu)  (intracellular)
   Genes: PC000269_05_0 or PC001309_02_0

20. L-Threonine:tRNA(Thr) ligase (AMP-forming), EC 6.1.1.3
   H(+) + diphosphate(3-) + AMP + L-threonyl-tRNA(Thr) <=> L-threonine zwitterion + ATP + tRNA(Thr)  (intracellular)
   Genes: PC000148_05_0

21. L-Tryptophan -tRNA(Trp) ligase (AMP-forming), EC 6.1.1.2
   H(+) + diphosphate(3-) + AMP + L-tryptophyl-tRNA(Trp) <=> ATP + tRNA(Trp) + L-tryptophan zwitterion  (intracellular)
   Genes: PC000494_04_0 or PC001076_02_0 or PC300495_00_0

22. L-Tyrosine:tRNA(Tyr) ligase (AMP-forming), EC 6.1.1.1
   H(+) + diphosphate(3-) + AMP + L-tyrosyl-tRNA(Tyr) <=> ATP + L-tyrosine zwitterion + tRNA(Tyr)  (intracellular)
   Genes: PC000093_00_0 or PC000340_03_0 or PC000802_01_0

23. L-proline:tRNA(Pro) ligase (AMP-forming), EC 6.1.1.15
   H(+) + diphosphate(3-) + AMP + L-prolyl-tRNA(Pro) <=> L-proline + ATP + tRNA(Pro)  (intracellular)
   Genes: PC000457_03_0 or PC000854_01_0

Genes: PC001287_02_0, PC000318_00_0, PC000052_01_0, PC000340_00_0, PC104447_00_0, PC000062_04_0, PC000413_03_0, PC000031_05_0, PC000806_00_0, PC000595_01_0, PC000647_03_0, PC000809_01_0, PC300155_00_0, PC000647_00_0, PC000389_03_0, PC000880_01_0, PC000655_01_0, PC000526_02_0, PC000853_00_0, PC001164_02_0, PC000365_02_0, PC302317_00_0, PC000761_01_0, PC301231_00_0, PC000982_01_0, PC000747_02_0, PC001266_02_0, PC000269_05_0, PC001309_02_0, PC000148_05_0, PC000494_04_0, PC001076_02_0, PC300495_00_0, PC000093_00_0, PC000340_03_0, PC000802_01_0, PC000457_03_0, PC000854_01_0

Subsystem: Aminoacyl-tRNA biosynthesis